L-threonine degradation via oxydo-reductase pathway in Planobispora rosea

Class: Amino-acid degradation. Proteins placed by automatic annotation (unreviewed entries).

Sub-pathway: glycine from L-threonine
Step 1 of 2: L-threonine 3-dehydrogenase (EC 1.1.1.103). Genes: tdh (Pro02_37010, A0A8J3WDM2)
  L-threonine + NAD(+) = (2S)-2-amino-3-oxobutanoate + NADH + H(+) [RHEA:13161]
Step 2 of 2: glycine C-acetyltransferase (EC 2.3.1.29). Genes: kbl (Pro02_37020, A0A8J3WCU4)
  glycine + acetyl-CoA = (2S)-2-amino-3-oxobutanoate + CoA [RHEA:20736]
